Propanoate degradation in Prochlorococcus marinus str. MIT 9303

Class: Organic acid metabolism. Proteins placed by automatic annotation (unreviewed entries).

Member: aconitate hydratase (EC 4.2.1.3); 2-methylisocitrate dehydratase (EC 4.2.1.99). Genes: acnB (P9303_29981, A2CE18)
  citrate = D-threo-isocitrate [RHEA:10336]
  (2S,3R)-3-hydroxybutane-1,2,3-tricarboxylate = 2-methyl-cis-aconitate + H2O [RHEA:17941]
